MapMan bin: External stimuli response > pathogen > pattern-triggered immunity (PTI) network > fungal elicitor response > protein kinase (PBL27/RLCK185)
Species: Medicago truncatula
Database: MapMan bin assignment (PLAZA 5.0)
Identifier: 26.9.1.2.3
Parent bin: External stimuli response > pathogen > pattern-triggered immunity (PTI) network > fungal elicitor response

Genes assigned to this bin (4):
Medtr2g019990, Medtr1g117060, Medtr1g067140, Medtr7g100500
